Transport in Carnobacterium iners LMG26642
Subsystem of EMBL GEMs Carnobacterium iners LMG26642, a genome-scale metabolic model of Carnobacterium iners LMG26642. It holds 78 reactions and 91 genes.
The model file names no subsystems; reactions are grouped by the subsystem or pathway that their identifiers have in BiGG, VMH, KEGG or MetaCyc, so a group may be only a fragment of its pathway.

reaction | equation | compartment | EC | gene rule | PMID
2  hydroxymethyl phenol transport inout via proton symport | H+ [extracellular space] + 2 Hydroxymethyl phenol [extracellular space] ⇌ H+ [cytosol] + 2 Hydroxymethyl phenol [cytosol] | several | - | - | -
2 Phosphoglycolate transport inout via proton symport | H+ [extracellular space] + 2-Phosphoglycolate [extracellular space] ⇌ 2-Phosphoglycolate [cytosol] + H+ [cytosol] | several | - | - | -
L arabinitol transport via passive diffusion | L Arabinitol [extracellular space] ⇌ L Arabinitol [cytosol] | several | - | - | -
L-alanine transport via ABC system | ATP [cytosol] + H2O [cytosol] + L-Alanine [extracellular space] → ADP [cytosol] + L-Alanine [cytosol] + H+ [cytosol] + Phosphate [cytosol] | several | - | WP_085559636.1 and WP_085559637.1 and WP_085559638.1 and WP_085559639.1 and WP_085560537.1 | -
L-arabinose transport via ABC system | ATP [cytosol] + H2O [cytosol] + L-Arabinose [extracellular space] → ADP [cytosol] + L-Arabinose [cytosol] + H+ [cytosol] + Phosphate [cytosol] | several | 3.6.3.17 | WP_085559300.1 or (WP_085559114.1 and WP_085559300.1 and WP_085559301.1) | -
Arbutin transport via PEPPyr PTS | Phosphoenolpyruvate [cytosol] + Arbutin [extracellular space] → Arbutin 6-phosphate [cytosol] + Pyruvate [cytosol] | several | - | WP_085559131.1 and WP_085560295.1 and WP_085560296.1 | -
Beta Alanine transport in via proton symport | Beta-Alanine [extracellular space] + H+ [extracellular space] → Beta-Alanine [cytosol] + H+ [cytosol] | several | - | - | -
Calcium efflux  via ABC system | ATP [cytosol] + Calcium [cytosol] + H2O [cytosol] → ADP [cytosol] + H+ [cytosol] + Phosphate [cytosol] + Calcium [extracellular space] | several | 3.6.3, 3.6.3.8 | WP_085559523.1 | -
Cadmium transport out via ABC system | ATP [cytosol] + Cadmium [cytosol] + H2O [cytosol] → ADP [cytosol] + H+ [cytosol] + Phosphate [cytosol] + Cadmium [extracellular space] | several | 3.6.3.46 | WP_085559248.1 or WP_085559583.1 | -
Oligo-cellulose (6) transport via ABC system | ATP [cytosol] + H2O [cytosol] + Cellulose (n=6 repeating units) [extracellular space] → ADP [cytosol] + H+ [cytosol] + Phosphate [cytosol] + Cellulose (n=6 repeating units) [cytosol] | several | - | - | -
Cellobiose transport via PEP:Pyr PTS | Phosphoenolpyruvate [cytosol] + Cellobiose [extracellular space] → Pyruvate [periplasm] + 6pgg c [cytosol] | several | - | WP_085559158.1 or WP_085559690.1 | -
Choline transport via ABC system | ATP [cytosol] + H2O [cytosol] + Choline [extracellular space] → ADP [cytosol] + Choline [cytosol] + H+ [cytosol] + Phosphate [cytosol] | several | - | (WP_085559528.1 and WP_085559529.1) or (WP_085560160.1 and WP_085560161.1 and WP_085560162.1 and WP_085560570.1) | -
Chloride transport via proton antiport (2:1) (periplasm) | H+ [cytosol] + 2 Chloride [extracellular space] ⇌ 2 Chloride [cytosol] + H+ [extracellular space] | several | - | - | -
Cobalt transport via ABC system | ATP [cytosol] + H2O [cytosol] + Co2+ [extracellular space] → ADP [cytosol] + Co2+ [cytosol] + H+ [cytosol] + Phosphate [cytosol] | several | - | WP_085559024.1 and WP_085559025.1 and WP_085559026.1 | -
COAt | CoA [extracellular space] ⇌ CoA [cytosol] | several | - | - | -
L-carnitine transport via ABC system | ATP [cytosol] + H2O [cytosol] + L-Carnitine [extracellular space] → ADP [cytosol] + L-Carnitine [cytosol] + H+ [cytosol] + Phosphate [cytosol] | several | - | (WP_085559528.1 and WP_085559529.1) or (WP_085560160.1 and WP_085560161.1 and WP_085560162.1 and WP_085560570.1) | -
Cytosine transport in via proton symport | Cytosine [extracellular space] + H+ [extracellular space] → Cytosine [cytosol] + H+ [cytosol] | several | - | WP_085559465.1 | -
Copper export via ATPase | ATP [cytosol] + Cu2+ [cytosol] + H2O [cytosol] → ADP [cytosol] + H+ [cytosol] + Phosphate [cytosol] + Cu2+ [extracellular space] | several | 3.6.3.4 | WP_085558762.1 or WP_085559080.1 or WP_085559211.1 | -
Dodecanoate transport via proton symport | Dodecanoate (n-C12:0) [periplasm] + H+ [periplasm] → Dodecanoate (n-C12:0) [cytosol] + H+ [cytosol] | several | - | - | -
Dextrin transport in via proton symport | H+ [extracellular space] + Dextrin [extracellular space] → H+ [cytosol] + Dextrin [cytosol] | several | - | - | -
Dipeptide transport via ABC system  cgly | ATP [cytosol] + H2O [cytosol] + Cys-Gly [extracellular space] → ADP [cytosol] + Cys-Gly [cytosol] + H+ [cytosol] + Phosphate [cytosol] | several | - | WP_085560321.1 and WP_085560322.1 and WP_085560323.1 and WP_085560329.1 | -
Iron (II) transport via ABC system | ATP [cytosol] + H2O [cytosol] + Fe2+ [extracellular space] → ADP [cytosol] + Fe2+ [cytosol] + H+ [cytosol] + Phosphate [cytosol] | several | - | WP_085558955.1 or WP_085559988.1 or WP_085560561.1 | -
Folate transport via proton simport | H+ [extracellular space] + Folate [extracellular space] ⇌ H+ [cytosol] + Folate [cytosol] | several | - | - | -
D-fructose transport via PEP:Pyr PTS | Phosphoenolpyruvate [cytosol] + D-Fructose [extracellular space] → D-Fructose 1-phosphate [cytosol] + Pyruvate [cytosol] | several | - | WP_085560050.1 or (WP_085560050.1 and WP_085560295.1 and WP_085560296.1) | -
D-galactose transport via ABC system | ATP [cytosol] + H2O [cytosol] + D-Galactose [extracellular space] → ADP [cytosol] + D-Galactose [cytosol] + H+ [cytosol] + Phosphate [cytosol] | several | 3.6.3.17 | WP_085559538.1 | -
D-glucosamine transport via PEP:Pyr PTS | Phosphoenolpyruvate [cytosol] + D-Glucosamine [extracellular space] → D-Glucosamine 6-phosphate [cytosol] + Pyruvate [cytosol] | several | - | WP_085560295.1 and WP_085560296.1 and WP_085560492.1 | -
Gamma butyrobetaine transport in via ABC system | ATP [cytosol] + H2O [cytosol] + Gamma-butyrobetaine [extracellular space] → ADP [cytosol] + Gamma-butyrobetaine [cytosol] + H+ [cytosol] + Phosphate [cytosol] | several | - | WP_085560160.1 and WP_085560161.1 and WP_085560162.1 and WP_085560570.1 | -
D-glucose transport via PEP:Pyr PTS | Phosphoenolpyruvate [cytosol] + D-Glucose [extracellular space] → D-Glucose 6-phosphate [cytosol] + Pyruvate [cytosol] | several | - | (WP_085559516.1 and WP_085559589.1 and WP_085560492.1) or (WP_085559516.1 and WP_085560295.1 and WP_085560296.1) or (WP_085559548.1 and WP_085559589.1 and WP_085560492.1) | -
D-glucuronate transport via proton symport, reversible | D-Glucuronate [extracellular space] + H+ [extracellular space] ⇌ D-Glucuronate [cytosol] + H+ [cytosol] | several | - | - | -
L-glutamine transport via ABC system | ATP [cytosol] + H2O [cytosol] + L-Glutamine [extracellular space] → ADP [cytosol] + L-Glutamine [cytosol] + H+ [cytosol] + Phosphate [cytosol] | several | 3.6.3.21 | WP_085558499.1 and WP_085558500.1 and WP_085558501.1 and WP_085558502.1 | -
L-glutamate transport via ABC system | ATP [cytosol] + H2O [cytosol] + L-Glutamate [extracellular space] → ADP [cytosol] + L-Glutamate [cytosol] + H+ [cytosol] + Phosphate [cytosol] | several | 3.6.3.21 | WP_085559441.1 and WP_085559442.1 | -
Na+/glutamate symport | L-Glutamate [extracellular space] + Sodium [extracellular space] → L-Glutamate [cytosol] + Sodium [cytosol] | several | - | WP_085559524.1 | -
Glycine betaine transport via ABC system | ATP [cytosol] + H2O [cytosol] + Glycine betaine [extracellular space] → ADP [cytosol] + Glycine betaine [cytosol] + H+ [cytosol] + Phosphate [cytosol] | several | - | (WP_085559528.1 and WP_085559529.1) or (WP_085560160.1 and WP_085560161.1 and WP_085560162.1 and WP_085560570.1) | -
Glycine betaine transport via proton symport, reversible | Glycine betaine [extracellular space] + H+ [extracellular space] ⇌ Glycine betaine [cytosol] + H+ [cytosol] | several | - | - | -
Glycerol transport via uniport (facilitated diffusion) | Glycerol [extracellular space] → Glycerol [cytosol] | several | - | WP_085559287.1 | -
Ydroxyphenylacetate transport in via proton symporter | H+ [extracellular space] + 4-Hydroxyphenylacetate [extracellular space] ⇌ H+ [cytosol] + 4-Hydroxyphenylacetate [cytosol] | several | - | - | -
Hydroquinone transport inout via proton symport | H+ [extracellular space] + Hydroquinone [extracellular space] ⇌ H+ [cytosol] + Hydroquinone [cytosol] | several | - | - | -
L-isoleucine transport via ABC system | ATP [cytosol] + H2O [cytosol] + L-Isoleucine [extracellular space] → ADP [cytosol] + H+ [cytosol] + L-Isoleucine [cytosol] + Phosphate [cytosol] | several | - | WP_085559636.1 and WP_085559637.1 and WP_085559638.1 and WP_085559639.1 and WP_085560537.1 | -
L isoleucine reversible transport via proton symport | H+ [extracellular space] + L-Isoleucine [extracellular space] ⇌ H+ [cytosol] + L-Isoleucine [cytosol] | several | - | WP_085559433.1 | -
Potassium ABC transporter | ATP [cytosol] + H2O [cytosol] + Potassium [extracellular space] → ADP [cytosol] + H+ [cytosol] + Potassium [cytosol] + Phosphate [cytosol] | several | 3.6.3.12 | WP_085559220.1 and WP_085559221.1 and WP_085559222.1 | -
Lactose transport via PEP:Pyr PTS | Phosphoenolpyruvate [cytosol] + Lactose [extracellular space] → Pyruvate [cytosol] + Lactose-6-phosphate [cytosol] | several | - | WP_085559331.1 and WP_085559332.1 | -
Lactose transport via ABC system (import) | ATP [cytosol] + H2O [cytosol] + Lactose [extracellular space] → ADP [cytosol] + H+ [cytosol] + Lactose [cytosol] + Phosphate [cytosol] | several | - | - | -
L-leucine transport via ABC system | ATP [cytosol] + H2O [cytosol] + L-Leucine [extracellular space] → ADP [cytosol] + H+ [cytosol] + L-Leucine [cytosol] + Phosphate [cytosol] | several | - | WP_085559636.1 and WP_085559637.1 and WP_085559638.1 and WP_085559639.1 and WP_085560537.1 | -
L leucine reversible transport via proton symport | H+ [extracellular space] + L-Leucine [extracellular space] ⇌ H+ [cytosol] + L-Leucine [cytosol] | several | - | WP_085559433.1 | -
Malate HNa lactate antiporter | L-Lactate [cytosol] + Sodium [cytosol] + 2 H+ [extracellular space] + L-Malate [extracellular space] → 2 H+ [cytosol] + L-Malate [cytosol] + L-Lactate [extracellular space] + Sodium [extracellular space] | several | - | WP_085558748.1 | -
Maltose transport via ABC system | ATP [cytosol] + H2O [cytosol] + Maltose [extracellular space] → ADP [cytosol] + H+ [cytosol] + Maltose [cytosol] + Phosphate [cytosol] | several | 3.6.3.19 | WP_085559866.1 and WP_085559867.1 and WP_085559868.1 | -
MALTHPabc | ATP [cytosol] + H2O [cytosol] + Maltoheptaose [extracellular space] → ADP [cytosol] + H+ [cytosol] + Maltoheptaose [cytosol] + Phosphate [cytosol] | several | - | - | -
L-methionine transport via ABC system | ATP [cytosol] + H2O [cytosol] + L-Methionine [extracellular space] → ADP [cytosol] + H+ [cytosol] + L-Methionine [cytosol] + Phosphate [cytosol] | several | - | WP_085558583.1 and WP_085558584.1 and WP_085558585.1 | -
L methionine S oxide transport via ABC system | ATP [cytosol] + H2O [cytosol] + L Methionine S oxide [extracellular space] → ADP [cytosol] + H+ [cytosol] + Phosphate [cytosol] + L Methionine S oxide [cytosol] | several | - | WP_085558583.1 and WP_085558584.1 and WP_085558585.1 | -
L methionine R oxide transport via ABC system | ATP [cytosol] + H2O [cytosol] + L methionine R oxide [extracellular space] → ADP [cytosol] + H+ [cytosol] + Phosphate [cytosol] + L methionine R oxide [cytosol] | several | - | WP_085558583.1 and WP_085558584.1 and WP_085558585.1 | -
Magnesium transport via ABC system | ATP [cytosol] + H2O [cytosol] + Magnesium [extracellular space] → ADP [cytosol] + H+ [cytosol] + Magnesium [cytosol] + Phosphate [cytosol] | several | 3.6.3.2 | WP_085560393.1 | -
Magnesium transport in/out via permease (no H+) | Magnesium [extracellular space] → Magnesium [cytosol] | several | - | WP_085560308.1 | -
Manganese transport in via proton symport | H+ [extracellular space] + Mn2+ [extracellular space] → H+ [cytosol] + Mn2+ [cytosol] | several | - | WP_085559827.1 | -
Octadecanoate transport via proton symport | H+ [periplasm] + Octadecanoate (n-C18:0) [periplasm] → H+ [cytosol] + Octadecanoate (n-C18:0) [cytosol] | several | - | - | -
Octadecenoate transport via proton symport | H+ [periplasm] + Octadecenoate (n-C18:1) [periplasm] → H+ [cytosol] + Octadecenoate (n-C18:1) [cytosol] | several | - | - | -
Pdima translocase | Phthiocerol dimycocerosate A (Mtb) [cytosol] → Phthiocerol dimycocerosate A (Mtb) [extracellular space] | several | - | - | -
Phosphate transport via ABC system | ATP [cytosol] + H2O [cytosol] + Phosphate [extracellular space] → ADP [cytosol] + H+ [cytosol] + 2 Phosphate [cytosol] | several | 3.6.3.27 | WP_085558652.1 or (WP_085558652.1 and WP_085558654.1 and WP_085558655.1 and WP_085558656.1) | -
Phosphate transport in/out via three Na+ symporter | 3 Sodium [extracellular space] + Phosphate [extracellular space] → 3 Sodium [cytosol] + Phosphate [cytosol] | several | - | WP_085560559.1 | -
L-proline transport via ABC system | ATP [cytosol] + H2O [cytosol] + L-Proline [extracellular space] → ADP [cytosol] + H+ [cytosol] + Phosphate [cytosol] + L-Proline [cytosol] | several | - | (WP_085559528.1 and WP_085559529.1) or (WP_085560160.1 and WP_085560161.1 and WP_085560162.1 and WP_085560570.1) | -
Riboflavin transport in via proton symport | H+ [extracellular space] + Riboflavin [extracellular space] → H+ [cytosol] + Riboflavin [cytosol] | several | - | WP_085559896.1 | -
Salicin transport via PEP:Pyr PTS | Phosphoenolpyruvate [cytosol] + Salicin [extracellular space] → Pyruvate [cytosol] + Salicin 6-phosphate [cytosol] | several | - | WP_085559131.1 and WP_085560295.1 and WP_085560296.1 | -
Sulfate transport in via proton symport | H+ [extracellular space] + Sulfate [extracellular space] → H+ [cytosol] + Sulfate [cytosol] | several | - | WP_085558805.1 | -
Spermidine transport via ABC system | ATP [cytosol] + H2O [cytosol] + Spermidine [extracellular space] → ADP [cytosol] + H+ [cytosol] + Phosphate [cytosol] + Spermidine [cytosol] | several | 3.6.3.31 | WP_085559459.1 and WP_085559460.1 and WP_085559461.1 and WP_085559462.1 | -
Sulfur diffusion | Sulfur [extracellular space] ⇌ Sulfur [cytosol] | several | - | none (spontaneous) | -
Sucrose transport via PEP:Pyr PTS | Phosphoenolpyruvate [cytosol] + Sucrose [extracellular space] → Pyruvate [cytosol] + Sucrose 6-phosphate [cytosol] | several | - | WP_085559586.1 and WP_085560295.1 and WP_085560296.1 | -
Thiamine transport via ABC system | ATP [cytosol] + H2O [cytosol] + Thiamin [extracellular space] → ADP [cytosol] + H+ [cytosol] + Phosphate [cytosol] + Thiamin [cytosol] | several | - | - | -
L threonine reversible transport via proton symport | H+ [extracellular space] + L-Threonine [extracellular space] ⇌ H+ [cytosol] + L-Threonine [cytosol] | several | - | WP_085558769.1 | -
Trehalose transport via PEP:Pyr PTS | Phosphoenolpyruvate [cytosol] + Trehalose [extracellular space] → Pyruvate [cytosol] + Alpha,alpha'-Trehalose 6-phosphate [cytosol] | several | 2.7.1.69 | WP_085559423.1 and WP_085560295.1 and WP_085560296.1 | -
Uracil transport in via proton symport | H+ [extracellular space] + Uracil [extracellular space] → H+ [cytosol] + Uracil [cytosol] | several | - | WP_085558548.1 or WP_085558900.1 | -
Urate permease | H+ [extracellular space] + Urate [extracellular space] ⇌ H+ [cytosol] + Urate [cytosol] | several | - | WP_085558548.1 or WP_085560527.1 | -
L-valine transport via ABC system | ATP [cytosol] + H2O [cytosol] + L-Valine [extracellular space] → ADP [cytosol] + H+ [cytosol] + Phosphate [cytosol] + L-Valine [cytosol] | several | - | WP_085559636.1 and WP_085559637.1 and WP_085559638.1 and WP_085559639.1 and WP_085560537.1 | -
L valine reversible transport via proton symport | H+ [extracellular space] + L-Valine [extracellular space] ⇌ H+ [cytosol] + L-Valine [cytosol] | several | - | WP_085559433.1 | -
Xanthine transport in via proton symport | H+ [extracellular space] + Xanthine [extracellular space] → H+ [cytosol] + Xanthine [cytosol] | several | - | WP_085560527.1 | -
Zinc transport via ABC system | ATP [cytosol] + H2O [cytosol] + Zinc [extracellular space] → ADP [cytosol] + H+ [cytosol] + Phosphate [cytosol] + Zinc [cytosol] | several | 3.6.3.5 | WP_085558856.1 and WP_085558857.1 and WP_085559140.1 | -
Nitrite transport in via proton symport, reversible | H+ [extracellular space] + Nitrite [extracellular space] ⇌ H+ [cytosol] + Nitrite [cytosol] | several | - | WP_085560480.1 | -
Nitrite transport out via proton antiport | Nitrite [cytosol] + H+ [extracellular space] → H+ [cytosol] + Nitrite [extracellular space] | several | - | WP_085560480.1 | -
D-ribose transport via ABC system | ATP [cytosol] + H2O [cytosol] + D-Ribose [extracellular space] → ADP [cytosol] + H+ [cytosol] + Phosphate [cytosol] + D-Ribose [cytosol] | several | 3.6.3.17 | WP_085559834.1 and WP_085559835.1 and WP_085559836.1 and WP_085559837.1 | -
D ribose transport out via ABC system | ATP [cytosol] + H2O [cytosol] + D-Ribose [cytosol] → ADP [cytosol] + H+ [cytosol] + Phosphate [cytosol] + D-Ribose [extracellular space] | several | - | WP_085559834.1 and WP_085559835.1 and WP_085559836.1 and WP_085559837.1 | -